D-Alanine metabolism in Pantoea vagans (strain C9-1)
Subsystem of Path2Models BMID000000141043, a genome-scale metabolic model of Pantoea vagans (strain C9-1). It holds 2 reactions and 3 genes.
The model assigns no subsystems; reactions are grouped by the KEGG pathway of their KEGG reaction, so a group may be only a fragment of its pathway. Arrows are two-way because the pipeline did not curate directions.

reaction | equation | compartment | EC | gene rule | PMID
D-alanine:D-alanine ligase (ADP-forming) | H(+) + D-alanyl-D-alanine + ADP + phosphate ⇌ 2 D-alanine zwitterion + ATP | intracellular | 6.3.2.4 | Pvag_0123 or Pvag_2711 | -
alanine racemase | D-alanine zwitterion ⇌ L-alanine zwitterion | intracellular | 5.1.1.1 | Pvag_1562 | -

Genes: Pvag_0123, Pvag_2711, Pvag_1562